Organism: Digitaria exilis
Source: MapMan bin assignment (PLAZA 5.0)

DCL1-HYL1 biogenesis complex (13):
Dexi1A01G0004020, Dexi1B01G0004130, Dexi3A01G0000520, Dexi3A01G0026720, Dexi4A01G0013300, Dexi4B01G0013390, Dexi4B01G0021670, Dexi6A01G0018580, Dexi6B01G0017430, Dexi8A01G0000590, Dexi8B01G0000550, Dexi9A01G0048790, Dexi9B01G0048210

Association factor (1):
Dexi3A01G0026640

Recruitment factor (4):
Dexi5A01G0030520 Dexi5B01G0030830 Dexi3B01G0021120 Dexi3A01G0020580

HYL1-interacting scaffold factor (2):
Dexi9A01G0044840, Dexi9B01G0044180

Nuclease (2):
Dexi7A01G0021120, Dexi7B01G0021840

Recruiting factor (4):
Dexi3A01G0007990 Dexi3B01G0007970 Dexi7B01G0016460 Dexi7A01G0015750

AGO1-regulatory protein (4):
Dexi1B01G0027030, Dexi1A01G0028390, Dexi4A01G0008230, Dexi4B01G0008580

Uridylation and cytidylation (4):
Dexi1A01G0001870 Dexi1B01G0001830 Dexi5A01G0032360 Dexi5B01G0032480

MapMan bin: RNA processing > mRNA silencing > miRNA pathway
Identifier: 16.9.2
Parent bin: RNA processing > mRNA silencing
Child terms with annotated genes: RNA processing > mRNA silencing > miRNA pathway > DCL1-HYL1 miRNA biogenesis complex (13); RNA processing > mRNA silencing > miRNA pathway > pri-miRNA-DCL1 association factor (DAWDLE) (1); RNA processing > mRNA silencing > miRNA pathway > pri-miRNA recruitment factor (STV1) (4); RNA processing > mRNA silencing > miRNA pathway > HYL1-interacting scaffold factor (CARP9) (2); RNA processing > mRNA silencing > miRNA pathway > miRNA nuclease (SDN1) (2); RNA processing > mRNA silencing > miRNA pathway > miRNA recruiting factor (AGO1/AGO10) (4); RNA processing > mRNA silencing > miRNA pathway > AGO1-regulatory protein (SQN) (4); RNA processing > mRNA silencing > miRNA pathway > miRNA uridylation and cytidylation (4)
